Organism: Alkalidesulfovibrio alkalitolerans DSM 16529. Proteins placed by automatic annotation (unreviewed entries).

Sub-pathway: CMP-3-deoxy-D-manno-octulosonate from 3-deoxy-D-manno-octulosonate and CTP
Step 1 of 1: 3-deoxy-manno-octulosonate cytidylyltransferase (EC 2.7.7.38). Genes: kdsB (dsat_2669, S7TBT6)
  3-deoxy-alpha-D-manno-oct-2-ulosonate + CTP = CMP-3-deoxy-beta-D-manno-octulosonate + diphosphate [RHEA:23448]

Pathway: CMP-3-deoxy-D-manno-octulosonate biosynthesis (nucleotide-sugar biosynthesis) in Alkalidesulfovibrio alkalitolerans DSM 16529.
